Cysteine Metabolism in Lentibacillus jeotgali Grbi
Subsystem of EMBL GEMs Lentibacillus jeotgali Grbi, a genome-scale metabolic model of Lentibacillus jeotgali Grbi. It holds 13 reactions and 16 genes.
The model file names no subsystems; reactions are grouped by the subsystem or pathway that their identifiers have in BiGG, VMH, KEGG or MetaCyc, so a group may be only a fragment of its pathway.

1. Alanyl aminopeptidase (cys-gly) (AMPTASECG), EC 3.4.13.18
   Cys-Gly + H2O => L-Cysteine + Glycine  (cytosol)
   Genes: WP_010530898.1 or WP_010531086.1

2. Cysteine synthase  Thiosulfate (AHSERL4), EC 2.5.1.47, 2.5.1.49, 4.2.99.8
   O-Acetyl-L-serine + Reduced thioredoxin + Thiosulfate <=> Acetate + L-Cysteine + H+ + Sulfite + Oxidized thioredoxin  (cytosol)
   Genes: WP_010531196.1

3. Cysteine Desulfhydrase (CYSDS), EC 4.4.1.8
   L-Cysteine + H2O => Hydrogen sulfide + Ammonium + Pyruvate  (cytosol)
   Genes: WP_010531511.1

4. Cysteine synthase (CYSS), EC 2.5.1.65
   O-Acetyl-L-serine + Hydrogen sulfide => Acetate + L-Cysteine + H+  (cytosol)
   Genes: WP_010530750.1 or WP_010531509.1

5. Cysteine desulfurase (CYSDSF)
   L-Cysteine => L-Alanine + Sulfur  (cytosol)
   Genes: WP_010531086.1

6. Cysteine transaminase (CYSTA), EC 2.6.1.3
   2-Oxoglutarate + L-Cysteine <=> L-Glutamate + Mercaptopyruvate  (cytosol)
   Genes: WP_010529652.1

7. Cysteine synthase (CYSS_2), EC 2.5.1.47, 2.5.1.65
   O-Acetyl-L-serine + Hydrogen sulfide => Acetate + L-Cysteine  (cytosol)
   Genes: WP_010531196.1

8. Sulfate adenyltransferase (SADT2), EC 2.7.7.4
   ATP + GTP + H2O + Sulfate => Adenosine 5'-phosphosulfate + GDP + Phosphate + Diphosphate  (cytosol)
   Genes: WP_010528985.1

9. Adenylyl-sulfate kinase (ADSK), EC 2.7.1.25
   Adenosine 5'-phosphosulfate + ATP => ADP + H+ + 3'-Phosphoadenylyl sulfate  (cytosol)
   Genes: WP_010531889.1

10. Phosphoadenylyl-sulfate reductase (thioredoxin) (PAPSR), EC 1.8.4.8
   3'-Phosphoadenylyl sulfate + Reduced thioredoxin => 2 H+ + Adenosine 3',5'-bisphosphate + Sulfite + Oxidized thioredoxin  (cytosol)
   Genes: WP_010531880.1 or WP_010532457.1

11. 3',5'-bisphosphate nucleotidase (BPNT), EC 3.1.3.7
   H2O + Adenosine 3',5'-bisphosphate => AMP + Phosphate  (cytosol)
   Genes: WP_010529519.1 or WP_010531890.1

12. Serine O-acetyltransferase (SERAT), EC 2.3.1.30
   Acetyl-CoA + L-Serine <=> O-Acetyl-L-serine + Coenzyme A  (cytosol)
   Genes: WP_010529920.1 or WP_083838317.1

13. O-acetyl-L-serine sulfhydrylase (SLCYSS), EC 2.5.1.47
   O-Acetyl-L-serine + Thiosulfate => Acetate + S-Sulfo-L-cysteine  (cytosol)
   Genes: WP_010531196.1 or WP_010531997.1